3-phenylpropanoate degradation in Mycolicibacterium holsaticum

Class: Aromatic compound metabolism. Proteins placed by automatic annotation (unreviewed entries).

Member: 3-(3-hydroxy-phenyl)propanoic acid hydroxylase (EC 1.14.13.127). Genes: mhpA (BHQ17_23785, A0A1E3R638)
  (2E)-3-(3-hydroxyphenyl)prop-2-enoate + NADH + O2 + H(+) = (2E)-3-(2,3-dihydroxyphenyl)prop-2-enoate + NAD(+) + H2O [RHEA:27846]
  3-(3-hydroxyphenyl)propanoate + NADH + O2 + H(+) = 3-(2,3-dihydroxyphenyl)propanoate + NAD(+) + H2O [RHEA:24785]
